Isopentenyl diphosphate biosynthesis via DXP pathway in Rhodomicrobium vannielii ATCC 17100

Class: Isoprenoid biosynthesis. Proteins placed by automatic annotation (unreviewed entries).

Sub-pathway: isopentenyl diphosphate from 1-deoxy-D-xylulose 5-phosphate
Step 1 of 6: 1-deoxy-D-xylulose-5-phosphate reductoisomerase (EC 1.1.1.267). Genes: dxr (Rvan_2001, E3I1E5)
  2-C-methyl-D-erythritol 4-phosphate + NADP(+) = 1-deoxy-D-xylulose 5-phosphate + NADPH + H(+) [RHEA:13717]
Step 3 of 6: 4-(cytidine 5'-diphospho)-2-C-methyl-D-erythritol kinase (EC 2.7.1.148). Genes: ispE (Rvan_0539, E3HYS9)
  4-CDP-2-C-methyl-D-erythritol + ATP = 4-CDP-2-C-methyl-D-erythritol 2-phosphate + ADP + H(+) [RHEA:18437]
Step 4 of 6: 2-C-methyl-D-erythritol 2,4-cyclodiphosphate synthase (EC 4.6.1.12); 2-C-methyl-D-erythritol 4-phosphate cytidylyltransferase (EC 2.7.7.60). Genes: ispDF (Rvan_1326, E3I5Z5)
  4-CDP-2-C-methyl-D-erythritol 2-phosphate = 2-C-methyl-D-erythritol 2,4-cyclic diphosphate + CMP [RHEA:23864]
  2-C-methyl-D-erythritol 4-phosphate + CTP + H(+) = 4-CDP-2-C-methyl-D-erythritol + diphosphate [RHEA:13429]
Step 5 of 6: (E)-4-hydroxy-3-methylbut-2-enyl-diphosphate synthase (flavodoxin) (EC 1.17.7.3). Genes: ispG (Rvan_3058, E3I0E4)
  (2E)-4-hydroxy-3-methylbut-2-enyl diphosphate + oxidized [flavodoxin] + H2O + 2 H(+) = 2-C-methyl-D-erythritol 2,4-cyclic diphosphate + reduced [flavodoxin] [RHEA:43604]
Step 6 of 6: 4-hydroxy-3-methylbut-2-enyl diphosphate reductase (EC 1.17.7.4). Genes: ispH (Rvan_3014, E3I0A0)
  isopentenyl diphosphate + 2 oxidized [2Fe-2S]-[ferredoxin] + H2O = (2E)-4-hydroxy-3-methylbut-2-enyl diphosphate + 2 reduced [2Fe-2S]-[ferredoxin] + 2 H(+) [RHEA:24488]
  dimethylallyl diphosphate + 2 oxidized [2Fe-2S]-[ferredoxin] + H2O = (2E)-4-hydroxy-3-methylbut-2-enyl diphosphate + 2 reduced [2Fe-2S]-[ferredoxin] + 2 H(+) [RHEA:24825]
Step 6 of 6: 4-hydroxy-3-methylbut-2-enyl diphosphate reductase (EC 1.17.7.4). Genes: ispH (Rvan_3398, E3I3D3)
  dimethylallyl diphosphate + 2 oxidized [2Fe-2S]-[ferredoxin] + H2O = (2E)-4-hydroxy-3-methylbut-2-enyl diphosphate + 2 reduced [2Fe-2S]-[ferredoxin] + 2 H(+) [RHEA:24825]
  isopentenyl diphosphate + 2 oxidized [2Fe-2S]-[ferredoxin] + H2O = (2E)-4-hydroxy-3-methylbut-2-enyl diphosphate + 2 reduced [2Fe-2S]-[ferredoxin] + 2 H(+) [RHEA:24488]
